Organism: Anthoceros agrestis
Source: MapMan bin assignment (PLAZA 5.0)

Genes assigned to this bin (3):
- AagrBONN_evm.TU.Sc2ySwM_117.3182
- AagrBONN_evm.TU.Sc2ySwM_344.702
- AagrBONN_evm.TU.Sc2ySwM_362.1638

MapMan bin: Vesicle trafficking > exocytic trafficking > Exocyst complex > component EXO70
Identifier: 22.5.1.1
Parent bin: Vesicle trafficking > exocytic trafficking > Exocyst complex
